Coenzyme A biosynthesis in Pseudonocardia oroxyli

Class: Cofactor biosynthesis. Proteins placed by automatic annotation (unreviewed entries).

Sub-pathway: CoA from (R)-pantothenate
Step 1 of 5: pantothenate kinase (EC 2.7.1.33). Genes: coaA (SAMN05216377_10134, A0A1G7DH61), coaX (SAMN05216377_10799, A0A1G7PF10)
  (R)-pantothenate + ATP = (R)-4'-phosphopantothenate + ADP + H(+) [RHEA:16373]
Step 3 of 5: phosphopantothenoylcysteine decarboxylase (EC 4.1.1.36); phosphopantothenate--cysteine ligase (CTP) (EC 6.3.2.5). Genes: coaBC (SAMN05216377_103182, A0A1G7I1H1)
  N-[(R)-4-phosphopantothenoyl]-L-cysteine + H(+) = (R)-4'-phosphopantetheine + CO2 [RHEA:16793]
  (R)-4'-phosphopantothenate + L-cysteine + CTP = N-[(R)-4-phosphopantothenoyl]-L-cysteine + CMP + diphosphate + H(+) [RHEA:19397]
Step 4 of 5: pantetheine-phosphate adenylyltransferase (EC 2.7.7.3). Genes: coaD (SAMN05216377_104369, A0A1G7KJU9)
  (R)-4'-phosphopantetheine + ATP + H(+) = 3'-dephospho-CoA + diphosphate [RHEA:19801]
Step 5 of 5: dephospho-CoA kinase (EC 2.7.1.24). Genes: coaE (SAMN05216377_103374, A0A1G7IQV3)
  3'-dephospho-CoA + ATP = ADP + CoA + H(+) [RHEA:18245]
